Calvin cycle in Symbiodinium natans

Class: Carbohydrate biosynthesis. Proteins placed by automatic annotation (unreviewed entries).

Member: phosphoribulokinase (EC 2.7.1.19). Genes: SNAT2548_LOCUS30912 (A0A812U0B1), SNAT2548_LOCUS30910 (A0A812U192)
  D-ribulose 5-phosphate + ATP = D-ribulose 1,5-bisphosphate + ADP + H(+) [RHEA:19365]
